# A0A8I5Y8A6
Organism: Rattus norvegicus (translated from human by orthology)
Identifier: A0A8I5Y8A6

Regulation collected from pathway and interaction resources:
- A0A0G2JSI8 regulates transcription of A0A8I5Y8A6 [HTRIdb; PMID 20610535]
- Binding partners, no direction known: Ezh2 [HPRD, SPIKE; PMID 16169070]; Rpn1 [HPRD, SPIKE; PMID 16169070, 16713569]